Tetrahydrofolate interconversion in Thioclava pacifica DSM 10166

Class: One-carbon metabolism. Proteins placed by automatic annotation (unreviewed entries).

Member: glycine hydroxymethyltransferase (EC 2.1.2.1); D-alanine 2-hydroxymethyltransferase (EC 2.1.2.7). Genes: glyA (TP2_14875, A0A074J3F3)
  (6R)-5,10-methylene-5,6,7,8-tetrahydrofolate + glycine + H2O = (6S)-5,6,7,8-tetrahydrofolate + L-serine [RHEA:15481]
  (6R)-5,10-methylene-5,6,7,8-tetrahydrofolate + D-alanine + H2O = 2-methylserine + (6S)-5,6,7,8-tetrahydrofolate [RHEA:10064]
Member: methylenetetrahydrofolate reductase (NADH) (EC 1.5.1.54); methylenetetrahydrofolate reductase [NAD(P)H] (EC 1.5.1.20). Genes: metF (TP2_14465, A0A074J4B2)
  (6S)-5-methyl-5,6,7,8-tetrahydrofolate + NAD(+) = (6R)-5,10-methylene-5,6,7,8-tetrahydrofolate + NADH + H(+) [RHEA:19821]
Member: formate--tetrahydrofolate ligase (EC 6.3.4.3). Genes: fhs (TP2_03815, A0A074JXI1)
  (6S)-5,6,7,8-tetrahydrofolate + formate + ATP = (6R)-10-formyltetrahydrofolate + ADP + phosphate [RHEA:20221]
Member: methenyltetrahydrofolate cyclohydrolase (EC 3.5.4.9); methylenetetrahydrofolate dehydrogenase (NADP(+)) (EC 1.5.1.5). Genes: folD (TP2_03805, A0A074JDX7)
  (6R)-5,10-methenyltetrahydrofolate + H2O = (6R)-10-formyltetrahydrofolate + H(+) [RHEA:23700]
  (6R)-5,10-methylene-5,6,7,8-tetrahydrofolate + NADP(+) = (6R)-5,10-methenyltetrahydrofolate + NADPH [RHEA:22812]
